Organism: Spirodela polyrhiza
Source: SpirodelaCyc enzyme list, placed on PMN pathways by enzyme name (computationally predicted pathway/genome database)

Reaction steps:
1. trans-zeatin riboside + H2O + FAD + H+ => adenosine + 3-methyl-4-trans-hydroxy-2-butenal + FADH2 (EC 1.5.99)
   no enzyme is linked to this step in the database
2. cis-zeatin + H2O + FAD + H+ => 3-methyl-4-cis-hydroxy-2-butenal + adenine + FADH2 (EC 1.5.99)
   no enzyme is linked to this step in the database
3. trans-zeatin + H2O + FAD + H+ => adenine + 3-methyl-4-trans-hydroxy-2-butenal + FADH2 (EC 1.5.99)
   no enzyme is linked to this step in the database
4. isopentenyl adenosine + H2O + FAD + H+ => adenosine + 3-methylbut-2-enal + FADH2 (EC 1.5.99)
   no enzyme is linked to this step in the database
5. N6-dimethylallyladenine + FAD + H2O + H+ => 3-methylbut-2-enal + adenine + FADH2 (EC 1.5.99)
   enzyme: isopentenyladenine:FAD oxidoreductase, encoded by SPIPO8G0035900, SPIPO21G0024300

Genes (2): SPIPO8G0035900, SPIPO21G0024300

This is the pathway cytokinins degradation

Identifier: PWY-2841
Synonyms: Cytokinins oxidation
Pathway class: Cytokinin Degradation; Metabolic Clusters
Evidence in the reference record: author statement, experimental
References: PMID 11154345, 12721786

Summary (from the reference record of this pathway):
Cytokinins, which are N6-substituted purine derivatives, are a class of plant hormones that plays important physiological roles in plants, from promotion of cell division, to release of lateral buds from apical dominance or delay of senescence. Cytokinin homeostasis is regulated by the rate of biosynthesis, import, conjugation (mainly in the form of glycosides) and degradation. Cytokinins are irreversibly degraded by cytokinin oxidases which catalyse cleavage of the N6-isopentenyl-side chain resulting in formation of adenine-type compounds. Cytokinins isopentenyladenine, zeatins and their ribosides are cleaved in a single enzymatic step by oxidative side chain cleavage. This activity has been recorded in many plants and is thought to plant a key role in controlling cytokinin levels in plants.
